Organism: Marchantia polymorpha
Source: MapMan bin assignment (PLAZA 5.0)

Substrate-to-CDC48 bridging factor (1):
Mapoly0101s0027

MapMan bin: Protein homeostasis > ubiquitin-proteasome system > membrane-associated protein degradation > inner nuclear membrane-associated protein degradation (INMAD)
Identifier: 19.2.4.5
Parent bin: Protein homeostasis > ubiquitin-proteasome system > membrane-associated protein degradation
Child terms with annotated genes: Protein homeostasis > ubiquitin-proteasome system > membrane-associated protein degradation > inner nuclear membrane-associated protein degradation (INMAD) > substrate-to-CDC48 bridging factor (PUX3/4/5) (1)
